Ribosome - Rhizobium croatiense
KEGG pathway rct03010
Organism: Rhizobium croatiense (Prokaryotes > Bacteria > Alphaproteobacteria > Rhizobium)
The steps and any description are KEGG's general ones. This genome's genes are matched to them by orthology.
Class: Genetic Information Processing > Translation

## Genes
rpsA (PYR68_20225): 30S ribosomal protein S1 [K02945]
rpsB (PYR68_08180): 30S ribosomal protein S2 [K02967]
rpsC (PYR68_06720): 30S ribosomal protein S3 [K02982]
rpsD (PYR68_09880): 30S ribosomal protein S4 [K02986]
rpsE (PYR68_06775): 30S ribosomal protein S5 [K02988]
rpsF (PYR68_05490): 30S ribosomal protein S6 [K02990]
rpsG (PYR68_06670): 30S ribosomal protein S7 [K02992]
rpsH (PYR68_06760): 30S ribosomal protein S8 [K02994]
rpsI (PYR68_06165): 30S ribosomal protein S9 [K02996]
rpsJ (PYR68_06685): 30S ribosomal protein S10 [K02946]
rpsK (PYR68_06805): 30S ribosomal protein S11 [K02948]
rpsL (PYR68_06665): 30S ribosomal protein S12 [K02950]
rpsM (PYR68_06800): 30S ribosomal protein S13 [K02952]
rpsN (PYR68_06755): 30S ribosomal protein S14 [K02954]
rpsO (PYR68_20305): 30S ribosomal protein S15 [K02956]
rpsP (PYR68_18790): 30S ribosomal protein S16 [K02959]
rpsQ (PYR68_06735): 30S ribosomal protein S17 [K02961]
rpsR (PYR68_05485): 30S ribosomal protein S18 [K02963]
rpsS (PYR68_06710): 30S ribosomal protein S19 [K02965]
rpsT (PYR68_21520): 30S ribosomal protein S20 [K02968]
rpsU (PYR68_04165): 30S ribosomal protein S21 [K02970]
rpsU (PYR68_16600): 30S ribosomal protein S21 [K02970]
rplA (PYR68_06635): 50S ribosomal protein L1 [K02863]
rplB (PYR68_06705): 50S ribosomal protein L2 [K02886]
rplC (PYR68_06690): 50S ribosomal protein L3 [K02906]
rplD (PYR68_06695): 50S ribosomal protein L4 [K02926]
rplE (PYR68_06750): 50S ribosomal protein L5 [K02931]
rplF (PYR68_06765): 50S ribosomal protein L6 [K02933]
rplL (PYR68_06645): 50S ribosomal protein L7/L12 [K02935]
rplI (PYR68_05475): 50S ribosomal protein L9 [K02939]
rplJ (PYR68_06640): 50S ribosomal protein L10 [K02864]
rplK (PYR68_06630): 50S ribosomal protein L11 [K02867]
rplM (PYR68_06170): 50S ribosomal protein L13 [K02871]
rplN (PYR68_06740): 50S ribosomal protein L14 [K02874]
rplO (PYR68_06785): 50S ribosomal protein L15 [K02876]
rplP (PYR68_06725): 50S ribosomal protein L16 [K02878]
rplQ (PYR68_06815): 50S ribosomal protein L17 [K02879]
rplR (PYR68_06770): 50S ribosomal protein L18 [K02881]
rplS (PYR68_18805): 50S ribosomal protein L19 [K02884]
rplT (PYR68_21030): 50S ribosomal protein L20 [K02887]
rplU (PYR68_19340): 50S ribosomal protein L21 [K02888]
rplV (PYR68_06715): 50S ribosomal protein L22 [K02890]
PYR68_06700: 50S ribosomal protein L23 [K02892]
rplX (PYR68_06745): 50S ribosomal protein L24 [K02895]
PYR68_13515: 50S ribosomal protein L25/general stress protein Ctc [K02897]
rpmA (PYR68_19345): 50S ribosomal protein L27 [K02899]
rpmB (PYR68_17965): 50S ribosomal protein L28 [K02902]
rpmC (PYR68_06730): 50S ribosomal protein L29 [K02904]
rpmD (PYR68_06780): 50S ribosomal protein L30 [K02907]
rpmE (PYR68_16065): 50S ribosomal protein L31 [K02909]
rpmF (PYR68_19085): 50S ribosomal protein L32 [K02911]
rpmG (PYR68_06475): 50S ribosomal protein L33 [K02913]
rpmH (PYR68_00420): 50S ribosomal protein L34 [K02914]
rpmI (PYR68_21025): 50S ribosomal protein L35 [K02916]
ykgO (PYR68_16160): type B 50S ribosomal protein L36 [K02919]
PYR68_15475: 16S ribosomal RNA [K01977]
PYR68_15460: 23S ribosomal RNA [K01980]
rrf (PYR68_15455): 5S ribosomal RNA [K01985]
